Organism: Pollutimonas thiosulfatoxidans. Proteins placed by automatic annotation (unreviewed entries).

Member: alpha,alpha-trehalose-phosphate synthase (UDP-forming) (EC 2.4.1.15). Genes: otsA (CKA81_16495, A0A410GG50)
  D-glucose 6-phosphate + UDP-alpha-D-glucose = alpha,alpha-trehalose 6-phosphate + UDP + H(+) [RHEA:18889]
Member: trehalose-phosphatase (EC 3.1.3.12). Genes: otsB (CKA81_16500, A0A410GG60)
  alpha,alpha-trehalose 6-phosphate + H2O = alpha,alpha-trehalose + phosphate [RHEA:23420]
Other members. Genes: treZ (CKA81_15685, A0A410GFU1)

Pathway: trehalose biosynthesis (glycan biosynthesis) in Pollutimonas thiosulfatoxidans.
